Organism: Candidatus Methylopumilus turicensis. Proteins placed by automatic annotation (unreviewed entries).

Sub-pathway: phosphatidylethanolamine from CDP-diacylglycerol
Step 2 of 2: phosphatidylserine decarboxylase (EC 4.1.1.65). Genes: psd (BN1209_0456, A0A0B7IT51)
  a 1,2-diacyl-sn-glycero-3-phospho-L-serine + H(+) = a 1,2-diacyl-sn-glycero-3-phosphoethanolamine + CO2 [RHEA:20828]

Not placed at a step:
Other members. Genes: BN1209_1172 (A0A0B7J0D3)

Pathway: phosphatidylethanolamine biosynthesis (phospholipid metabolism) in Candidatus Methylopumilus turicensis.
